Organism: Treponema pedis str. T A4. Proteins placed by automatic annotation (unreviewed entries).

Sub-pathway: glycine from L-serine
Step 1 of 1: glycine hydroxymethyltransferase (EC 2.1.2.1). Genes: glyA (TPE_0765, S6A353)
  (6R)-5,10-methylene-5,6,7,8-tetrahydrofolate + glycine + H2O = (6S)-5,6,7,8-tetrahydrofolate + L-serine [RHEA:15481]

Pathway: glycine biosynthesis (amino-acid biosynthesis) in Treponema pedis str. T A4.
